Organism: Lentzea aerocolonigenes. Proteins placed by automatic annotation (unreviewed entries).

Sub-pathway: 2-dehydro-3-deoxy-D-gluconate from pectin
Step 1 of 5: pectinesterase (EC 3.1.1.11). Genes: UK23_17030 (A0A0F0H2I0)
  [(1->4)-alpha-D-galacturonosyl methyl ester](n) + n H2O = [(1->4)-alpha-D-galacturonosyl](n) + n methanol + n H(+) [RHEA:22380]
Step 4 of 5: 5-dehydro-4-deoxy-D-glucuronate isomerase (EC 5.3.1.17). Genes: kduI (UK23_12155, A0A0F0H8P1)
  5-dehydro-4-deoxy-D-glucuronate = 3-deoxy-D-glycero-2,5-hexodiulosonate [RHEA:23896]

Pathway: pectin degradation (glycan metabolism) in Lentzea aerocolonigenes.
